Organism: Mesomycoplasma conjunctivae HRC/581. Proteins placed by automatic annotation (unreviewed entries).

Member: acyl phosphate:glycerol-3-phosphate acyltransferase (EC 2.3.1.275). Genes: plsY (MCJ_006950, C5J7B8)
  an acyl phosphate + sn-glycerol 3-phosphate = a 1-acyl-sn-glycero-3-phosphate + phosphate [RHEA:34075]
Member: phosphate acyltransferase (EC 2.3.1.274). Genes: plsX (MCJ_003360, C5J6D5)
  a fatty acyl-[ACP] + phosphate = an acyl phosphate + holo-[ACP] [RHEA:42292]

Pathway: phospholipid metabolism (lipid metabolism) in Mesomycoplasma conjunctivae HRC/581.
